Phagosome in Henningerozyma blattae
Subsystem of ecModel_batch_curated (Yeast-Species-GEMs, ec_Tetrapisispora_blattae_GEM), a genome-scale metabolic model of Henningerozyma blattae. It holds 18 reactions and 17 genes.

1. V-ATPase, Golgi, EC 3.1.-.-, 3.6.3.14
   ATP [cytoplasm] + H+ [cytoplasm] + H2O [cytoplasm] -> ADP [cytoplasm] + 2 H+ [Golgi] + phosphate [cytoplasm]
   Genes: (I2H0Y2_TETBL and I2H3J4_TETBL and I2H0S9_TETBL and I2H6N5_TETBL and I2H6K5_TETBL and I2GXH0_TETBL and I2GVD2_TETBL and I2GUT0_TETBL and I2GZA2_TETBL and I2GYJ6_TETBL and I2H4D8_TETBL and I2GV70_TETBL and I2H8P1_TETBL) or (I2H0Y2_TETBL and I2H3J4_TETBL and I2H0S9_TETBL and I2H6N5_TETBL and I2H6K5_TETBL and I2GXH0_TETBL and I2GVD2_TETBL and I2GUT0_TETBL and I2GZA2_TETBL and I2H0Q6_TETBL and I2H4D8_TETBL and I2GV70_TETBL and I2H8P1_TETBL)

2. V-ATPase, vacuole, EC 3.1.-.-, 3.6.3.14
   ATP [cytoplasm] + H+ [cytoplasm] + H2O [cytoplasm] -> ADP [cytoplasm] + 2 H+ [vacuole] + phosphate [cytoplasm]
   Genes: (I2H0Y2_TETBL and I2H3J4_TETBL and I2H0S9_TETBL and I2H6N5_TETBL and I2H6K5_TETBL and I2GXH0_TETBL and I2GVD2_TETBL and I2GUT0_TETBL and I2GZA2_TETBL and I2GYJ6_TETBL and I2H4D8_TETBL and I2GV70_TETBL and I2H8P1_TETBL) or (I2H0Y2_TETBL and I2H3J4_TETBL and I2H0S9_TETBL and I2H6N5_TETBL and I2H6K5_TETBL and I2GXH0_TETBL and I2GVD2_TETBL and I2GUT0_TETBL and I2GZA2_TETBL and I2H0Q6_TETBL and I2H4D8_TETBL and I2GV70_TETBL and I2H8P1_TETBL)

3. phosphatidylinositol 3-kinase (1-16:0, 2-16:1), vacuolar membrane (No1)
   1-phosphatidyl-1D-myo-inositol (1-16:0, 2-16:1) [vacuolar membrane] + ATP [vacuolar membrane] + 0.00035088 prot_I2GWF6 [cytoplasm] + 0.00035088 prot_I2H7M2 [cytoplasm] -> H+ [vacuolar membrane] + ADP [vacuolar membrane] + 1-phosphatidyl-1D-myo-inositol 3-phosphate (1-16:0, 2-16:1) [vacuolar membrane]
   Genes: I2GWF6_TETBL and I2H7M2_TETBL

4. PI 3-P 5-kinase (1-16:0, 2-16:1), vacuolar membrane, EC 2.7.1.150
   ATP + 1-phosphatidyl-1D-myo-inositol 3-phosphate (1-16:0, 2-16:1) -> H+ + ADP + 1-phosphatidyl-1D-myo-inositol 3,5-bisphosphate (1-16:0, 2-16:1)  (vacuolar membrane)
   Genes: I2GXE2_TETBL

5. phosphatidylinositol 3-kinase (1-16:1, 2-16:1), vacuolar membrane (No1)
   ATP [vacuolar membrane] + 1-phosphatidyl-1D-myo-inositol (1-16:1, 2-16:1) [vacuolar membrane] + 0.00035088 prot_I2GWF6 [cytoplasm] + 0.00035088 prot_I2H7M2 [cytoplasm] -> H+ [vacuolar membrane] + ADP [vacuolar membrane] + 1-phosphatidyl-1D-myo-inositol 3-phosphate (1-16:1, 2-16:1) [vacuolar membrane]
   Genes: I2GWF6_TETBL and I2H7M2_TETBL

6. PI 3-P 5-kinase (1-16:1, 2-16:1), vacuolar membrane, EC 2.7.1.150
   ATP + 1-phosphatidyl-1D-myo-inositol 3-phosphate (1-16:1, 2-16:1) -> H+ + ADP + 1-phosphatidyl-1D-myo-inositol 3,5-bisphosphate (1-16:1, 2-16:1)  (vacuolar membrane)
   Genes: I2GXE2_TETBL

7. phosphatidylinositol 3-kinase (1-18:0, 2-16:1), vacuolar membrane (No1)
   ATP [vacuolar membrane] + 1-phosphatidyl-1D-myo-inositol (1-18:0, 2-16:1) [vacuolar membrane] + 0.00035088 prot_I2GWF6 [cytoplasm] + 0.00035088 prot_I2H7M2 [cytoplasm] -> H+ [vacuolar membrane] + ADP [vacuolar membrane] + 1-phosphatidyl-1D-myo-inositol 3-phosphate (1-18:0, 2-16:1) [vacuolar membrane]
   Genes: I2GWF6_TETBL and I2H7M2_TETBL

8. PI 3-P 5-kinase (1-18:0, 2-16:1), vacuolar membrane, EC 2.7.1.150
   ATP + 1-phosphatidyl-1D-myo-inositol 3-phosphate (1-18:0, 2-16:1) -> H+ + ADP + 1-phosphatidyl-1D-myo-inositol 3,5-bisphosphate (1-18:0, 2-16:1)  (vacuolar membrane)
   Genes: I2GXE2_TETBL

9. phosphatidylinositol 3-kinase (1-18:1, 2-16:1), vacuolar membrane (No1)
   ATP [vacuolar membrane] + 1-phosphatidyl-1D-myo-inositol (1-18:1, 2-16:1) [vacuolar membrane] + 0.00035088 prot_I2GWF6 [cytoplasm] + 0.00035088 prot_I2H7M2 [cytoplasm] -> H+ [vacuolar membrane] + ADP [vacuolar membrane] + 1-phosphatidyl-1D-myo-inositol 3-phosphate (1-18:1, 2-16:1) [vacuolar membrane]
   Genes: I2GWF6_TETBL and I2H7M2_TETBL

10. PI 3-P 5-kinase (1-18:1, 2-16:1), vacuolar membrane, EC 2.7.1.150
   ATP + 1-phosphatidyl-1D-myo-inositol 3-phosphate (1-18:1, 2-16:1) -> H+ + ADP + 1-phosphatidyl-1D-myo-inositol 3,5-bisphosphate (1-18:1, 2-16:1)  (vacuolar membrane)
   Genes: I2GXE2_TETBL

11. phosphatidylinositol 3-kinase (1-16:0, 2-18:1), vacuolar membrane (No1)
   ATP [vacuolar membrane] + 1-phosphatidyl-1D-myo-inositol (1-16:0, 2-18:1) [vacuolar membrane] + 0.00035088 prot_I2GWF6 [cytoplasm] + 0.00035088 prot_I2H7M2 [cytoplasm] -> H+ [vacuolar membrane] + ADP [vacuolar membrane] + 1-phosphatidyl-1D-myo-inositol 3-phosphate (1-16:0, 2-18:1) [vacuolar membrane]
   Genes: I2GWF6_TETBL and I2H7M2_TETBL

12. PI 3-P 5-kinase (1-16:0, 2-18:1), vacuolar membrane, EC 2.7.1.150
   ATP + 1-phosphatidyl-1D-myo-inositol 3-phosphate (1-16:0, 2-18:1) -> H+ + ADP + 1-phosphatidyl-1D-myo-inositol 3,5-bisphosphate (1-16:0, 2-18:1)  (vacuolar membrane)
   Genes: I2GXE2_TETBL

13. phosphatidylinositol 3-kinase (1-16:1, 2-18:1), vacuolar membrane (No1)
   ATP [vacuolar membrane] + 1-phosphatidyl-1D-myo-inositol (1-16:1, 2-18:1) [vacuolar membrane] + 0.00035088 prot_I2GWF6 [cytoplasm] + 0.00035088 prot_I2H7M2 [cytoplasm] -> H+ [vacuolar membrane] + ADP [vacuolar membrane] + 1-phosphatidyl-1D-myo-inositol 3-phosphate (1-16:1, 2-18:1) [vacuolar membrane]
   Genes: I2GWF6_TETBL and I2H7M2_TETBL

14. PI 3-P 5-kinase (1-16:1, 2-18:1), vacuolar membrane, EC 2.7.1.150
   ATP + 1-phosphatidyl-1D-myo-inositol 3-phosphate (1-16:1, 2-18:1) -> H+ + ADP + 1-phosphatidyl-1D-myo-inositol 3,5-bisphosphate (1-16:1, 2-18:1)  (vacuolar membrane)
   Genes: I2GXE2_TETBL

15. phosphatidylinositol 3-kinase (1-18:0, 2-18:1), vacuolar membrane (No1)
   ATP [vacuolar membrane] + 1-phosphatidyl-1D-myo-inositol (1-18:0, 2-18:1) [vacuolar membrane] + 0.00035088 prot_I2GWF6 [cytoplasm] + 0.00035088 prot_I2H7M2 [cytoplasm] -> H+ [vacuolar membrane] + ADP [vacuolar membrane] + 1-phosphatidyl-1D-myo-inositol 3-phosphate (1-18:0, 2-18:1) [vacuolar membrane]
   Genes: I2GWF6_TETBL and I2H7M2_TETBL

16. PI 3-P 5-kinase (1-18:0, 2-18:1), vacuolar membrane, EC 2.7.1.150
   ATP + 1-phosphatidyl-1D-myo-inositol 3-phosphate (1-18:0, 2-18:1) -> H+ + ADP + 1-phosphatidyl-1D-myo-inositol 3,5-bisphosphate (1-18:0, 2-18:1)  (vacuolar membrane)
   Genes: I2GXE2_TETBL

17. phosphatidylinositol 3-kinase (1-18:1, 2-18:1), vacuolar membrane (No1)
   ATP [vacuolar membrane] + 1-phosphatidyl-1D-myo-inositol (1-18:1, 2-18:1) [vacuolar membrane] + 0.00035088 prot_I2GWF6 [cytoplasm] + 0.00035088 prot_I2H7M2 [cytoplasm] -> H+ [vacuolar membrane] + ADP [vacuolar membrane] + 1-phosphatidyl-1D-myo-inositol 3-phosphate (1-18:1, 2-18:1) [vacuolar membrane]
   Genes: I2GWF6_TETBL and I2H7M2_TETBL

18. PI 3-P 5-kinase (1-18:1, 2-18:1), vacuolar membrane, EC 2.7.1.150
   ATP + 1-phosphatidyl-1D-myo-inositol 3-phosphate (1-18:1, 2-18:1) -> H+ + ADP + 1-phosphatidyl-1D-myo-inositol 3,5-bisphosphate (1-18:1, 2-18:1)  (vacuolar membrane)
   Genes: I2GXE2_TETBL

Genes: I2GXE2_TETBL, I2H0Y2_TETBL, I2H3J4_TETBL, I2H0S9_TETBL, I2H6N5_TETBL, I2H6K5_TETBL, I2GXH0_TETBL, I2GVD2_TETBL, I2GUT0_TETBL, I2GZA2_TETBL, I2GYJ6_TETBL, I2H4D8_TETBL, I2GV70_TETBL, I2H8P1_TETBL, I2H0Q6_TETBL, I2GWF6_TETBL, I2H7M2_TETBL